One subsystem of EMBL GEMs Chryseobacterium scophthalmum DSM 16779, a genome-scale metabolic model of Chryseobacterium scophthalmum DSM 16779: 101 reactions and 86 genes.
The model file names no subsystems; reactions are grouped by the subsystem or pathway that their identifiers have in BiGG, VMH, KEGG or MetaCyc, so a group may be only a fragment of its pathway.

- 5-amino-1-(5-phospho-D-ribosyl)imidazole + H2O -> 4-Amino-2-methyl-5-phosphomethylpyrimidine + 2 Formate + 4 H+ in the cytosol. 4-amino-2-methyl-5-phosphomethylpyrimidine synthetase, encoded by WP_074230368.1.
- 4-Amino-2-methyl-5-phosphomethylpyrimidine + ATP -> 2-Methyl-4-amino-5-hydroxymethylpyrimidine diphosphate + ADP in the cytosol. Phosphomethylpyrimidine kinase (EC 2.7.4.7), encoded by WP_074229536.1.
- 2-Methyl-4-amino-5-hydroxymethylpyrimidine diphosphate + 4-Methyl-5-(2-phosphoethyl)-thiazole + H+ -> Diphosphate + Thiamin monophosphate in the cytosol. Thiamine-phosphate diphosphorylase (EC 2.5.1.3), encoded by WP_074229535.1 or WP_074230367.1.
- ATP + Thiamin monophosphate -> ADP + Thiamine diphosphate in the cytosol. Thiamine-phosphate kinase (EC 2.7.4.16), encoded by WP_074230628.1.
- 2-Oxoglutarate + H+ + Thiamine diphosphate -> CO2 + Succinate semialdehyde-thiamin diphosphate anion in the cytosol. 2-oxoglutarate decarboxylase (EC 4.1.1.71), no gene assigned.
- Isochorismate + Succinate semialdehyde-thiamin diphosphate anion -> 2-Succinyl-6-hydroxy-2,4-cyclohexadiene-1-carboxylate + Pyruvate + Thiamine diphosphate in the cytosol. 2-succinyl-6-hydroxy-2,4-cyclohexadiene 1-carboxylate synthase, encoded by WP_074230426.1.
- 2-Succinyl-6-hydroxy-2,4-cyclohexadiene-1-carboxylate -> H2O + O-Succinylbenzoate in the cytosol. O-succinylbenzoate-CoA synthase (EC 4.2.1.113), encoded by WP_074229845.1.
- ATP + CoA + O-Succinylbenzoate -> AMP + Diphosphate + O-Succinylbenzoyl-CoA in the cytosol. O-succinylbenzoate-CoA ligase (EC 6.2.1.26), encoded by WP_074230132.1.
- O-Succinylbenzoyl-CoA -> CoA + 1,4-Dihydroxy-2-naphthoate in the cytosol. Naphthoate synthase (EC 4.1.3.36), encoded by WP_066677606.1.
- 1,4-Dihydroxy-2-naphthoate + All-trans-Octaprenyl diphosphate -> 2-Demethylmenaquinone 8 + CO2 + H+ + Diphosphate in the cytosol. 1,4-dihydroxy-2-naphthoate octaprenyltransferase, encoded by WP_074228849.1.
- 1,4-Dihydroxy-2-naphthoate + H+ + All-trans-Octaprenyl diphosphate -> 2-Demethylmenaquinol 8 + CO2 + Diphosphate in the cytosol. 1,4-dihydroxy-2-naphthoate octaprenyltransferase (EC 2.5.1.74), encoded by WP_074228849.1.
- 2-Demethylmenaquinol 8 + S-Adenosyl-L-methionine -> S-Adenosyl-L-homocysteine + H+ + Menaquinol 8 in the cytosol. S-adenosylmethione:2-demthylmenaquinole methyltransferase (menaquinone 8) (EC 2.1.1.163), encoded by WP_074229270.1 or WP_074232173.1.
- Glyceraldehyde 3-phosphate + H+ + Pyruvate -> CO2 + 1-deoxy-D-xylulose 5-phosphate in the cytosol. 1-deoxy-D-xylulose 5-phosphate synthase (EC 2.2.1.7), no gene assigned.
- 1-deoxy-D-xylulose 5-phosphate + NAD+ + O-Phospho-4-hydroxy-L-threonine -> CO2 + H+ + 2 H2O + NADH + Pyridoxine 5'-phosphate + Phosphate in the cytosol. Pyridoxine 5'-phosphate synthase, encoded by WP_074229801.1 and WP_074232088.1.
- O2 + Pyridoxine 5'-phosphate -> Hydrogen peroxide + Pyridoxal 5'-phosphate in the cytosol. Pyridoxine 5'-phosphate oxidase (EC 1.4.3.5), encoded by WP_074229256.1 or WP_074230016.1.
- D-Alanine + Pyridoxal 5'-phosphate -> Pyridoxamine 5'-phosphate + Pyruvate in the cytosol. D-alanine transaminase, encoded by WP_074231360.1.
- H2O + Pyridoxamine 5'-phosphate -> Phosphate + Pyridoxamine in the cytosol. Hypothetical enyme (EC 3.1.3.74), no gene assigned.
- H2O + O2 + Pyridoxamine 5'-phosphate -> Hydrogen peroxide + Ammonium + Pyridoxal 5'-phosphate in the cytosol. Pyridoxamine 5'-phosphate oxidase (EC 1.4.3.5), encoded by WP_074229256.1 or WP_074230016.1.
- L-Alanine + Pyridoxal 5'-phosphate -> Pyridoxamine 5'-phosphate + Pyruvate in the cytosol. Alanine transaminase, encoded by WP_074231360.1.
- ATP + Dehydroglycine + 1-deoxy-D-xylulose 5-phosphate + H+ + IscS with bound sulfur + NADPH -> 4-Methyl-5-(2-phosphoethyl)-thiazole + AMP + CO2 + 2 H2O + IscS sulfur acceptor protein + NADP+ + Diphosphate in the cytosol. Thiazole phosphate synthesis, no gene assigned.
- L-Cysteine + IscS sulfur acceptor protein -> L-Alanine + IscS with bound sulfur in the cytosol. ISC Cysteine desulfuration, encoded by WP_074231877.1.
- 5-amino-1-(5-phospho-D-ribosyl)imidazole + H2O + NAD+ -> 4-Amino-2-methyl-5-phosphomethylpyrimidine + 2 Formate + 3 H+ + NADH in the cytosol. 4-amino-2-methyl-5-phosphomethylpyrimidine synthetase, encoded by WP_074230368.1.
- L-Aspartate + H+ -> Beta-Alanine + CO2 in the cytosol. Aspartate 1-decarboxylase (EC 4.1.1.15), encoded by WP_066679682.1 or WP_074231932.1.
- Beta-Alanine + ATP + (R)-Pantoate -> AMP + H+ + (R)-Pantothenate + Diphosphate in the cytosol. Pantothenate synthase (EC 6.3.2.1), encoded by WP_074231811.1.
- ATP + (R)-Pantothenate -> D-4'-Phosphopantothenate + ADP + H+ in the cytosol. Pantothenate kinase (EC 2.7.1.33), encoded by WP_074229114.1 or WP_074231223.1.
- D-4'-Phosphopantothenate + CTP + L-Cysteine -> N-((R)-4-Phosphopantothenoyl)-L-cysteine + CMP + H+ + Diphosphate in the cytosol. Phosphopantothenate-cysteine ligase (EC 6.3.2.5), encoded by WP_074230448.1.
- N-((R)-4-Phosphopantothenoyl)-L-cysteine + H+ -> CO2 + Pantetheine 4'-phosphate in the cytosol. Phosphopantothenoylcysteine decarboxylase (EC 4.1.1.36), encoded by WP_074230448.1.
- ATP + H+ + Pantetheine 4'-phosphate -> Dephospho-CoA + Diphosphate in the cytosol. Pantetheine-phosphate adenylyltransferase (EC 2.7.7.3), encoded by WP_056034859.1.
- ATP + Dephospho-CoA -> ADP + CoA + H+ in the cytosol. Dephospho-CoA kinase (EC 2.7.1.24), encoded by WP_074232031.1.
- L-Aspartate + Fumarate -> H+ + Iminoaspartate + Succinate in the cytosol. L-aspartate oxidase (EC 1.5.99), no gene assigned.
- Dihydroxyacetone phosphate + Iminoaspartate -> 2 H2O + Phosphate + Quinolinate in the cytosol. Quinolinate synthase (EC 2.5.1.72), encoded by WP_074230116.1.
- 2 H+ + 5-Phospho-alpha-D-ribose 1-diphosphate + Quinolinate -> CO2 + Nicotinate D-ribonucleotide + Diphosphate in the cytosol. Nicotinate-nucleotide diphosphorylase (carboxylating) (EC 2.4.2.19), encoded by WP_074230840.1.
- L-Cysteine + Dethiobiotin -> L-Alanine + Biotin + 2 H+ in the cytosol. Biotin synthase (ala-L producing), encoded by WP_074229430.1.
- Dethiobiotin + 2 Sulfur <-> Biotin + Hydrogen sulfide in the cytosol. Biotin synthase (EC 2.8.1.6), no gene assigned.
- S-Adenosyl-L-methionine + Dethiobiotin + Sulfur -> Biotin + 5'-Deoxyadenosine + H+ + L-Methionine in the cytosol. Biotin synthase (EC 2.8.1.6), encoded by WP_074229430.1.
- 5'-Deoxyadenosine + H2O -> 5'-deoxyribose + Adenine in the cytosol. 5'-deoxyadenosine nuclosidase, encoded by WP_074228806.1.
- Chorismate -> 4-Hydroxybenzoate + Pyruvate in the cytosol. Chorismate pyruvate lyase (EC 4.1.3.40), encoded by WP_074231173.1.
- D-Ribulose 5-phosphate -> 3,4-dihydroxy-2-butanone 4-phosphate + Formate + H+ in the cytosol. 3,4-Dihydroxy-2-butanone-4-phosphate synthase (EC 4.1.99.12), encoded by WP_074230089.1 or WP_074231040.1.
- 4-(1-D-Ribitylamino)-5-aminouracil + 3,4-dihydroxy-2-butanone 4-phosphate -> 6,7-Dimethyl-8-(1-D-ribityl)lumazine + 2 H2O + Phosphate in the cytosol. Riboflavin synthase (EC 2.5.1.78), encoded by WP_074230679.1 or WP_074232167.1 or (WP_074230679.1 and WP_074232167.1).
- 2 6,7-Dimethyl-8-(1-D-ribityl)lumazine -> 4-(1-D-Ribitylamino)-5-aminouracil + Riboflavin in the cytosol. Riboflavin synthase (EC 2.5.1.9), encoded by WP_074230679.1 or (WP_074230679.1 and WP_074232167.1).
- ATP + Riboflavin -> ADP + FMN + H+ in the cytosol. Riboflavin kinase (EC 2.7.1.26), encoded by WP_074229044.1.
- ATP + FMN + H+ -> FAD + Diphosphate in the cytosol. FMN adenylyltransferase (EC 2.7.7.2), encoded by WP_074229044.1.
- FMN + H+ + NADH -> Reduced FMN + NAD+ in the cytosol. FMN reductase (EC 1.5.1.42), encoded by WP_074229461.1.
- D-Erythrose 4-phosphate + H2O + NAD+ <-> 4-Phospho-D-erythronate + 2 H+ + NADH in the cytosol. Erythrose 4-phosphate dehydrogenase (EC 1.2.1.72), encoded by WP_066679504.1.
- 4-Phospho-D-erythronate + NAD+ <-> H+ + NADH + 2-Oxo-3-hydroxy-4-phosphobutanoate in the cytosol. Erythronate 4-phosphate (4per) dehydrogenase (EC 1.1.1.290), encoded by WP_074230352.1.
- L-Glutamate + 2-Oxo-3-hydroxy-4-phosphobutanoate <-> 2-Oxoglutarate + O-Phospho-4-hydroxy-L-threonine in the cytosol. O-Phospho-4-hydroxy-L-threonine:2-oxoglutarate aminotransferase (EC 2.6.1.52), no gene assigned.
- ATP + GDP -> AMP + H+ + Guanosine 3',5'-bis(diphosphate) in the cytosol. GDP diphosphokinase (EC 2.7.6.5), encoded by WP_074228204.1 or WP_074229677.1.
- H2O + Guanosine 3',5'-bis(diphosphate) -> GDP + Diphosphate in the cytosol. Guanosine-3',5'-bis(diphosphate) 3'-diphosphatase (EC 3.1.7.2), encoded by WP_074229677.1 or WP_074231108.1.
- Oxidized glutathione + H+ + NADPH <-> 2 Reduced glutathione + NADP+ in the cytosol. Glutathione oxidoreductase (EC 1.8.1.7), encoded by WP_074229645.1.
- Reduced glutathione + H2O -> Cys-Gly + L-Glutamate in the periplasm. Glutathione hydralase (periplasmic) (EC 3.4.19, 3.4.19.13), encoded by WP_074229276.1.
- GTP + H2O -> 2-Amino-4-hydroxy-6-(erythro-1,2,3-trihydroxypropyl)dihydropteridine triphosphate + Formate + H+ in the cytosol. GTP cyclohydrolase I (EC 3.5.4.16), encoded by WP_074231021.1.
- 2-Amino-4-hydroxy-6-(erythro-1,2,3-trihydroxypropyl)dihydropteridine triphosphate + H2O -> Dihydroneopterin monophosphate + H+ + Diphosphate in the cytosol. Dihydroneopterin triphosphate pyrophosphatase (EC 3.6.1.67), encoded by WP_074229213.1 or WP_074230374.1.
- Dihydroneopterin monophosphate + H2O -> Dihydroneopterin + Phosphate in the cytosol. Dihydroneopterin monophosphate dephosphorylase (EC 3.6.1.-), encoded by WP_074229213.1 or WP_074230374.1.
- Dihydroneopterin <-> 6-hydroxymethyl dihydropterin + Glycolaldehyde in the cytosol. Dihydroneopterin aldolase reversible (EC 4.1.2.25), encoded by WP_074228536.1.
- 6-hydroxymethyl dihydropterin + ATP -> 6-hydroxymethyl-dihydropterin pyrophosphate + AMP + H+ in the cytosol. 6-hydroxymethyl-dihydropterin pyrophosphokinase (EC 2.7.6.3), no gene assigned.
- 4-Aminobenzoate + 6-hydroxymethyl-dihydropterin pyrophosphate -> Dihydropteroate + Diphosphate in the cytosol. Dihydropteroate synthase (EC 2.5.1.15), encoded by WP_074231714.1.
- ATP + Dihydropteroate + L-Glutamate -> ADP + 7,8-Dihydrofolate + H+ + Phosphate in the cytosol. Dihydrofolate synthase (EC 6.3.2.17), encoded by WP_074230592.1 or WP_074231714.1.
- 7,8-Dihydrofolate + H+ + NADPH <-> NADP+ + 5,6,7,8-Tetrahydrofolate in the cytosol. Dihydrofolate reductase (EC 1.5.1.3), encoded by WP_074231088.1.
- GTP + 3 H2O -> 2,5-Diamino-6-(ribosylamino)-4-(3H)-pyrimidinone 5'-phosphate + Formate + 2 H+ + Diphosphate in the cytosol. GTP cyclohydrolase II (25drapp) (EC 3.5.4.25), encoded by WP_074230089.1 or WP_074231040.1.
- 2,5-Diamino-6-(ribosylamino)-4-(3H)-pyrimidinone 5'-phosphate + H+ + H2O -> 5-Amino-6-(5'-phosphoribosylamino)uracil + Ammonium in the cytosol. Diaminohydroxyphosphoribosylaminopryrimidine deaminase (25drapp) (EC 3.5.4.26), encoded by WP_074231126.1.
- 5-Amino-6-(5'-phosphoribosylamino)uracil + H+ + NADPH -> 5-Amino-6-(5'-phosphoribitylamino)uracil + NADP+ in the cytosol. 5-amino-6-(5-phosphoribosylamino)uracil reductase (EC 1.1.1.193), encoded by WP_074231126.1 or (WP_074230679.1 and WP_074232167.1).
- 5-Amino-6-(5'-phosphoribitylamino)uracil + H2O -> 4-(1-D-Ribitylamino)-5-aminouracil + Phosphate in the cytosol. Pyrimidine phosphatase (EC 3.1.3.-), encoded by WP_074230679.1 and WP_074232167.1.
- ATP + GTP -> AMP + Guanosine 3'-diphosphate 5'-triphosphate + H+ in the cytosol. GTP diphosphokinase (EC 2.7.6.5), encoded by WP_074228204.1.
- Guanosine 3'-diphosphate 5'-triphosphate + H2O -> GTP + Diphosphate in the cytosol. Guanosine 3'-diphosphate 5'-triphosphate 3'-diphosphatase (EC 3.1.7.2), encoded by WP_074229677.1 or WP_074231108.1.
- 4-Methyl-5-(2-hydroxyethyl)-thiazole + ATP -> 4-Methyl-5-(2-phosphoethyl)-thiazole + ADP + H+ in the cytosol. Hydroxyethylthiazole kinase (EC 2.7.1.50), encoded by WP_074230249.1.
- 4-Amino-5-hydroxymethyl-2-methylpyrimidine + ATP -> 4-Amino-2-methyl-5-phosphomethylpyrimidine + ADP + H+ in the cytosol. Hydroxymethylpyrimidine kinase (ATP) (EC 2.7.1.49), encoded by WP_074229536.1.
- Chorismate <-> Isochorismate in the cytosol. Isochorismate synthase (EC 5.4.4.2), encoded by WP_074229824.1.
- Isopentenyl diphosphate <-> Dimethylallyl diphosphate in the cytosol. Isopentenyl-diphosphate D-isomerase (EC 5.3.3.2), encoded by WP_074229259.1.
- Dimethylallyl diphosphate + Isopentenyl diphosphate -> Geranyl diphosphate + Diphosphate in the cytosol. Dimethylallyltranstransferase (EC 2.5.1.1), encoded by WP_074229466.1 or WP_074230251.1.
- Geranyl diphosphate + Isopentenyl diphosphate -> Farnesyl diphosphate + Diphosphate in the cytosol. Geranyltranstransferase (EC 2.5.1.10), encoded by WP_074228897.1 or WP_074229466.1 or WP_074230251.1.
- Farnesyl diphosphate + 5 Isopentenyl diphosphate -> All-trans-Octaprenyl diphosphate + 5 Diphosphate in the cytosol. Octaprenyl pyrophosphate synthase (EC 2.5.1.90), encoded by WP_074229466.1.
- Farnesyl diphosphate + 8 Isopentenyl diphosphate -> 8 Diphosphate + Undecaprenyl diphosphate in the cytosol. Undecaprenyl diphosphate synthase (EC 2.5.1, 2.5.1.31, 2.5.1.), encoded by WP_074230286.1.
- H+ + Octanoyl-ACP (n-C8:0ACP) -> Acyl carrier protein + Octanoate (protein bound) in the cytosol. Lipoyl(octanoyl) transferase, encoded by WP_074229299.1.
- [4Fe-4S] iron-sulfur cluster + 2 S-Adenosyl-L-methionine + H+ + NAD+ + Octanoate (protein bound) -> [2Fe-2S] iron-sulfur cluster + 2 5'-Deoxyadenosine + 2 Fe2+ + Lipoate (protein bound) + 2 L-Methionine + NADH in the cytosol. Lipoate synthase, encoded by WP_066676133.1.
- [2Fe-2S] iron-sulfur cluster + S-Adenosyl-L-methionine + Dethiobiotin -> [2Fe-1S] desulfurated iron-sulfur cluster + Biotin + 5'-Deoxyadenosine + H+ + L-Methionine in the cytosol. Biotin synthase, encoded by WP_074229430.1.
- [2Fe-1S] desulfurated iron-sulfur cluster + ATP + H2O + SufBCD scaffold complex + SufSE with bound sulfur -> ADP + 5 H+ + Phosphate + SufBCD with bound [2Fe-2S] cluster + SufSE sulfur acceptor complex in the cytosol. SUF [2Fe-2S] regeneration, encoded by WP_074230590.1 and WP_074230672.1 and WP_074230673.1 and WP_074230674.1 and WP_074230701.1.
- ATP + FADH2 + 2 Fe2+ + H2O + SufBCD with bound [2Fe-2S] cluster + 2 SufSE with bound sulfur -> ADP + FAD + 7 H+ + Phosphate + SufBCD with two bound [2Fe-2S] clusters + 2 SufSE sulfur acceptor complex in the cytosol. SUF [2Fe-2S] Synthesis II, no gene assigned.
- FADH2 + 2 H+ + SufBCD with two bound [2Fe-2S] clusters -> FAD + SufBCD with bound [4Fe-4S] cluster in the cytosol. SUF [4Fe-4S] Reduction, encoded by WP_074230672.1 and WP_074230673.1 and WP_074230674.1.
- 4 H+ + SufBCD with bound [4Fe-4S] cluster -> [4Fe-4S] iron-sulfur cluster + SufBCD scaffold complex in the cytosol. SUF [4Fe-4S] Transfer, no gene assigned.
- L-Cysteine + SufSE sulfur acceptor complex -> L-Alanine + SufSE with bound sulfur in the cytosol. SUF Cysteine desulfuration, encoded by WP_074230590.1 and WP_074230701.1.
- Fe2+ + Protoporphyrin -> 2 H+ + Protoheme in the cytosol. Ferrochelatase (EC 4.99.1.1), encoded by WP_074230098.1.
- 3-Methyl-2-oxobutanoate + H2O + 5,10-Methylenetetrahydrofolate -> 2-Dehydropantoate + 5,6,7,8-Tetrahydrofolate in the cytosol. 3-methyl-2-oxobutanoate hydroxymethyltransferase (EC 2.1.2.11), encoded by WP_074230372.1.
- 2-Dehydropantoate + H+ + NADPH -> NADP+ + (R)-Pantoate in the cytosol. 2-dehydropantoate 2-reductase (EC 1.1.1.169), no gene assigned.
- H2O + NAD+ -> AMP + 2 H+ + NMN in the cytosol. NAD diphosphatase (EC 3.6.1.9), encoded by WP_074229668.1 or WP_074230349.1.
- ATP + H+ + NMN -> NAD+ + Diphosphate in the cytosol. Nicotinamide-nucleotide adenylyltransferase (EC 2.7.7.18), encoded by WP_074230991.1.
- ATP + NAD+ -> ADP + H+ + NADP+ in the cytosol. NAD kinase (EC 2.7.1.23), encoded by WP_074230612.1.
- ATP + Deamino-NAD+ + Ammonium -> AMP + H+ + NAD+ + Diphosphate in the cytosol. NAD synthase (nh3) (EC 6.3.1.5), encoded by WP_074229509.1.
- H2O + Nicotinamide -> Nicotinate + Ammonium in the cytosol. Nicotinamidase (EC 3.5.1.19), encoded by WP_074228734.1.
- ATP + Pyridoxal -> ADP + H+ + Pyridoxal 5'-phosphate in the cytosol. Pyridoxal kinase (EC 2.7.1.35), no gene assigned.
- ATP + N Ribosylnicotinamide C11H15N2O5 -> ADP + H+ + NMN in the cytosol. Ribosylnicotinamide kinase (EC 2.7.1.22), encoded by WP_074231511.1.
- S-Adenosyl-L-methionine + NADPH + L-Tyrosine -> P-Cresol + 5'-Deoxyadenosine + Dehydroglycine + H+ + L-Methionine + NADP+ in the cytosol. Tyrosine lyase (EC 4.1.99.19), encoded by WP_074230365.1.
- Coproporphyrinogen III + 2 H+ + O2 -> 2 CO2 + 2 H2O + Protoporphyrinogen IX in the cytosol. Coproporphyrinogen oxidase (O2 required) (EC 1.3.3.3), encoded by WP_074231095.1.
- 1.5 O2 + Protoporphyrinogen IX -> 3 H2O + Protoporphyrin in the cytosol. Protoporphyrinogen oxidase (aerobic) (EC 1.3.3.4), encoded by WP_074229227.1 or WP_074231658.1.
- 2 S-Adenosyl-L-methionine + Coproporphyrinogen III -> 2 CO2 + 2 5'-Deoxyadenosine + 2 L-Methionine + Protoporphyrinogen IX in the cytosol. Oxygen Independent coproporphyrinogen-III oxidase (EC 1.3.99.22), encoded by WP_074228191.1.
- L-Glutamate 1-semialdehyde <-> 5-Amino-4-oxopentanoate in the cytosol. Glutamate-1-semialdehyde aminotransferase (EC 5.4.3.8), encoded by WP_074229885.1.
- 2 5-Amino-4-oxopentanoate -> H+ + 2 H2O + Porphobilinogen in the cytosol. Porphobilinogen synthase (EC 4.2.1.24), encoded by WP_074229570.1.
- H2O + 4 Porphobilinogen -> Hydroxymethylbilane + 4 Ammonium in the cytosol. Hydroxymethylbilane synthase (EC 4.3.1.8), encoded by WP_074230707.1.
- Hydroxymethylbilane -> H2O + Uroporphyrinogen III in the cytosol. Uroporphyrinogen-III synthase (EC 4.2.1.75), no gene assigned.
- 4 H+ + Uroporphyrinogen III -> 4 CO2 + Coproporphyrinogen III in the cytosol. Uroporphyrinogen decarboxylase (uroporphyrinogen III) (EC 4.1.1.37), encoded by WP_074230704.1.
- L-Glutamyl-tRNA(Glu) + H+ + NADPH -> L-Glutamate 1-semialdehyde + NADP+ + TRNA (Glu) in the cytosol. Glutamyl-tRNA reductase (EC 1.2.1.70), encoded by WP_074230708.1.
- ATP + L-Glutamate + TRNA (Glu) -> AMP + L-Glutamyl-tRNA(Glu) + Diphosphate in the cytosol. Glutamyl-tRNA synthetase (EC 6.1.1.24), encoded by WP_074232106.1.

Subsystem: Cofactor and Prosthetic Group Biosynthesis